LPS core biosynthesis in Marivirga sericea

Class: Bacterial outer membrane biogenesis. Proteins placed by automatic annotation (unreviewed entries).

Member: lipid IVA 3-deoxy-D-manno-octulosonic acid transferase (EC 2.4.99.12). Genes: SAMN05661096_01809 (A0A1X7JMN5)
  lipid IVA (E. coli) + CMP-3-deoxy-beta-D-manno-octulosonate = alpha-Kdo-(2->6)-lipid IVA (E. coli) + CMP + H(+) [RHEA:28066]
